DTDP-L-rhamnose biosynthesis in Neolewinella aquimaris

Class: Carbohydrate biosynthesis. Proteins placed by automatic annotation (unreviewed entries).

Member: dTDP-4-dehydrorhamnose 3,5-epimerase (EC 5.1.3.13). Genes: GGR28_002886 (A0A840EH73)
  dTDP-4-dehydro-6-deoxy-alpha-D-glucose = dTDP-4-dehydro-beta-L-rhamnose [RHEA:16969]
Member: dTDP-4-dehydrorhamnose reductase (EC 1.1.1.133). Genes: GGR28_001149 (A0A840EC31)
  dTDP-beta-L-rhamnose + NADP(+) = dTDP-4-dehydro-beta-L-rhamnose + NADPH + H(+) [RHEA:21796]
